Clusters of the STRING functional association network
Organism: Paraburkholderia caribensis

Large ribosomal subunit, and tRNA-binding: rplB, rpsS, rplP, rplN, rplE
Mixed, incl. acetyl-CoA carboxylase complex, and Acyl transferase domain: mdcA, mdcB, mdcC, ALP64589.1, mdcE, ALP66525.1, ALP64590.1
KR domain, and Enoyl-(Acyl carrier protein) reductase: ALP61270.1, ALP61693.1, ALP61808.1, ALP61809.1, ALP61810.1, ALP61811.1, ALP62174.1, ALP62245.1, fabG, ALP62471.1, ALP62879.1, ALP63423.1, ALP63829.1, ALP64345.1, ALP64440.1, ALP64441.1, ALP64458.1, ALP64729.1, ALP66582.1, ALP65077.1, ALP65372.1, ALP65756.1, ALP65757.1, ALP65926.1, ALP66703.1, rhmD, ALP65928.1, ALP66122.1, ALP66137.1
KR domain, and Caspase domain: ALP61270.1, ALP61693.1, ALP62174.1, ALP62245.1, fabG, ALP62471.1, ALP62879.1, ALP63423.1, ALP63829.1, ALP64345.1, ALP64458.1, ALP64729.1, ALP66582.1, ALP65077.1, ALP65372.1, ALP65926.1, ALP66703.1, rhmD, ALP65928.1, ALP66122.1, ALP66137.1
KR domain: ALP61270.1, ALP61693.1, ALP62174.1, ALP62471.1, ALP62879.1, ALP63423.1, ALP63829.1, ALP64345.1, ALP66582.1, ALP65077.1, ALP65372.1, ALP66122.1, ALP66137.1
Steroid metabolic process, and KR domain: ALP62879.1, ALP64345.1, ALP66582.1, ALP65077.1, ALP65372.1, ALP66122.1, ALP66137.1
Mixed, incl. Large ribosomal subunit, and KOW (Kyprides, Ouzounis, Woese) motif.: rplX, rplF, rplR, rpmD, rplO, rplM
Oxidoreduction-driven active transmembrane transporter activity, and Oxidative phosphorylation: ALP61143.1, ALP61144.1, ALP61175.1, ALP61186.1, ALP61187.1, cydB, ALP61204.1, ctaD, ALP61208.1, ALP61688.1, petA, ALP61841.1, ALP64049.1, nuoA, nuoB, nuoC, nuoD, ALP62513.1, ALP62514.1, ALP62515.1, nuoH, nuoI, ALP62518.1, nuoK, ALP62520.1, ALP62521.1, nuoN, ALP62604.1, ALP62770.1, ALP62868.1, acpS, ALP64235.1, ALP64410.1, ALP64559.1, cydB-2, cyoD, ALP64752.1, ALP64753.1, ALP64754.1, cyoA, cyoB, cyoC, cyoD-2, ALP65062.1, ALP66698.1
Oxidoreduction-driven active transmembrane transporter activity, and Quinone: ALP61143.1, ALP61144.1, ALP61175.1, ALP61204.1, ctaD, ALP61208.1, ALP61688.1, petA, ALP61841.1, ALP64049.1, nuoA, nuoB, nuoC, nuoD, ALP62513.1, ALP62514.1, ALP62515.1, nuoH, nuoI, ALP62518.1, nuoK, ALP62520.1, ALP62521.1, nuoN, ALP62868.1, ALP64410.1, cyoD, ALP64752.1, ALP64753.1, ALP64754.1, cyoA, cyoB, cyoC, cyoD-2, ALP65062.1, ALP66698.1
Quinone, and Proton-conducting membrane transporter: ALP61175.1, ALP61688.1, ALP64049.1, nuoA, nuoB, nuoC, nuoD, ALP62513.1, ALP62514.1, ALP62515.1, nuoH, nuoI, ALP62518.1, nuoK, ALP62520.1, ALP62521.1, nuoN, ALP64410.1, ALP65062.1
Quinone, and Proton-conducting membrane transporter: nuoA, nuoB, nuoC, nuoD, ALP62513.1, ALP62514.1, ALP62515.1, nuoH, nuoI, ALP62518.1, nuoK, ALP62520.1, ALP62521.1, nuoN
Quinone: nuoA, nuoB, nuoC, ALP62515.1, nuoI, ALP62518.1, nuoK, ALP62520.1, nuoN
Oxidoreductase activity, acting on a heme group of donors: ALP61143.1, ALP61144.1, ALP61204.1, ctaD, ALP61208.1, petA, ALP61841.1, ALP62868.1, cyoD, ALP64752.1, ALP64753.1, ALP64754.1, cyoA, cyoB, cyoC, cyoD-2
Ubiquinol-cytochrome-c reductase activity, and Copper: ALP61204.1, ctaD, ALP61208.1, petA, ALP61841.1
Cytochrome bo3 ubiquinol oxidase activity, and Cytochrome c oxidase subunit III: cyoD, ALP64752.1, ALP64753.1, ALP64754.1, cyoA, cyoB, cyoC, cyoD-2
Cytochrome bd terminal oxidase subunit I, and Cytochrome bd terminal oxidase subunit II: ALP61187.1, cydB, ALP62604.1, ALP64559.1, cydB-2
Mixed, incl. Cytochrome c, and Regulation of ion transport: ALP61140.1, ALP61141.1, ALP61142.1, ALP61145.1, ALP61198.1, ctaB, ALP61200.1, ALP61201.1, ALP61202.1, ALP61206.1, ALP61779.1, ALP62440.1, ALP62441.1, ALP63504.1, ALP63505.1, ALP63506.1, ALP63925.1, ALP63926.1
Cytochrome c, and Regulation of ion transport: ALP61779.1, ALP62440.1, ALP62441.1, ALP63504.1, ALP63505.1, ALP63506.1, ALP63925.1, ALP63926.1
Small ribosomal subunit, and Ribosome: rpsL, rpsG, rpsJ, rpsC, rpsQ, rpsN, rpsH, rpsE, rpsM, rpsD, rpsI, rpsO, rpsB, rpsP
Mixed, incl. Heme biosynthesis, and Cytochrome complex assembly: ctaB, ALP61200.1, ALP61201.1, ALP61202.1, ALP61206.1
Mixed, incl. Citrate cycle (TCA cycle), and Acetoin metabolic process: lipA, lipB, sucA, ALP62713.1, ALP62714.1, ALP64205.1, ALP63332.1, aceE, ALP63785.1, sucD, sucC, ALP64291.1, ALP64385.1, ALP64592.1, sucC-2, sucD-2, acnA, prpD, ALP65487.1, ALP65488.1, prpB, ALP65493.1, sdhD, ALP65495.1, sdhB, ALP65497.1, gltA, ALP66682.1, ALP65799.1, ALP65800.1, ALP65801.1, lipA-2, ALP66026.1, ALP66053.1, ALP66065.1, ALP66066.1, pdhA, mdh-2
Tricarboxylic acid cycle, and Propionate metabolic process: ALP63785.1, sucD, sucC, ALP64291.1, ALP64592.1, sucC-2, sucD-2, acnA, prpD, ALP65487.1, ALP65488.1, prpB, ALP65493.1, sdhD, ALP65495.1, sdhB, ALP65497.1, gltA, mdh-2
CoA-ligase, and Succinate dehydrogenase activity: sucD, sucC, ALP64592.1, sucC-2, sucD-2, ALP65493.1, sdhD, ALP65495.1, sdhB, ALP65497.1
Succinate dehydrogenase activity: ALP65493.1, sdhD, ALP65495.1, sdhB, ALP65497.1
Mixed, incl. Small ribosomal subunit, and mRNA binding: rpsL, rpsJ, rpsC, rpsQ, rpsN, rpsH, rpsE, rpsM, rpsD
CoA-ligase: sucD, sucC, ALP64592.1, sucC-2, sucD-2
Isocitrate dehydrogenase (NADP+) activity, and Malate metabolic process: ALP63785.1, ALP64291.1, acnA, gltA, mdh-2
Mixed, incl. Lipoyl, and Oxidoreductase activity, acting on the aldehyde or oxo group of donors, disulfide as acceptor: lipA, lipB, sucA, ALP62713.1, ALP62714.1, ALP64205.1, ALP63332.1, aceE, ALP64385.1, ALP65799.1, ALP65800.1, ALP65801.1, lipA-2, ALP66026.1, ALP66053.1, ALP66065.1, ALP66066.1, pdhA
Lipoyl, and Transketolase, pyrimidine binding domain: sucA, ALP62713.1, ALP62714.1, ALP64205.1, ALP64385.1, ALP65799.1, ALP65800.1, ALP65801.1, ALP66065.1, ALP66066.1, pdhA
Dihydrolipoyl dehydrogenase activity, and Pyruvate dehydrogenase activity: ALP64205.1, ALP64385.1, ALP65801.1, ALP66066.1, pdhA
Methane metabolism, and Malic enzyme, N-terminal domain: pckG, ALP61722.1, ALP61972.1, ppc, ALP62571.1, ALP63199.1, fumC, ALP63622.1, ALP63623.1, ALP63624.1, ALP63625.1, selA, fdhE, ALP64934.1, fdxH, ALP64936.1, ALP64937.1, mdh, selD
Mixed, incl. Malic enzyme, N-terminal domain, and Phosphoenolpyruvate carboxykinase activity: pckG, ALP61722.1, ALP61972.1, ppc, ALP62571.1, ALP63199.1, fumC, ALP63622.1, ALP63623.1, ALP63624.1, ALP63625.1, mdh
Malic enzyme, N-terminal domain, and Fumarase C C-terminus: ALP61722.1, ALP61972.1, ALP62571.1, fumC, mdh
Formate dehydrogenase (NAD+) activity, and Nitrate assimilation: fdhE, ALP64934.1, fdxH, ALP64936.1, ALP64937.1
Mixed, incl. Iron-sulfur cluster assembly, and Oxidoreductase NAD-binding domain: ALP61307.1, ALP61401.1, ALP61527.1, ALP61723.1, cyaY, erpA, ALP62186.1, ALP62251.1, ALP63083.1, iscX, fdx, hscB, iscA, ALP63321.1, iscS, iscR, fadH, ALP63755.1, ALP64301.1, ALP64329.1, ALP64815.1, ALP64970.1, hmp, ALP65129.1, ALP65369.1, ALP65379.1, ALP65404.1, ALP65405.1, ALP65590.1, ALP65591.1, ALP66719.1, ALP66209.1, ALP66216.1
Mixed, incl. Iron-sulfur cluster assembly, and 2Fe-2S iron-sulfur cluster binding domain: ALP61307.1, ALP61527.1, ALP61723.1, cyaY, erpA, ALP62251.1, ALP63083.1, iscX, fdx, hscB, iscA, ALP63321.1, iscS, iscR, fadH, ALP63755.1, ALP64301.1, ALP64815.1, ALP64970.1, ALP65129.1, ALP65404.1, ALP65405.1, ALP66719.1, ALP66216.1
Mixed, incl. Oxidoreductase NAD-binding domain , and Pyruvate ferredoxin/flavodoxin oxidoreductase: ALP61307.1, ALP61527.1, ALP61723.1, ALP63083.1, fadH, ALP63755.1, ALP64301.1, ALP64815.1, ALP64970.1, ALP65404.1, ALP65405.1, ALP66719.1, ALP66216.1
Oxidoreductase FAD-binding domain, and Fatty acid beta-oxidation, unsaturated, even number: fadH, ALP63755.1, ALP64970.1, ALP66719.1, ALP66216.1
Iron-sulfur cluster assembly: cyaY, iscX, fdx, hscB, iscA, ALP63321.1, iscS
Rieske-like [2Fe-2S] domain, and Reductase C-terminal: ALP65369.1, ALP65379.1, ALP65590.1, ALP65591.1, ALP66209.1
